N(7)-methylguanine-tRNA biosynthesis in Rhodococcoides kyotonense

Class: tRNA modification. Proteins placed by automatic annotation (unreviewed entries).

Member: tRNA (guanine(46)-N(7))-methyltransferase (EC 2.1.1.33). Genes: trmB (A3K89_24175, A0A177YC41), trmB (SAMN05421642_108148, A0A239JCI4)
  guanosine(46) in tRNA + S-adenosyl-L-methionine = N(7)-methylguanosine(46) in tRNA + S-adenosyl-L-homocysteine [RHEA:42708]
